Cobalamine/B12 biosynthesis in Trichothermofontia sichuanensis B231

Genome GCF_026240635.1 (Cyanobacteriota); 19 of 24 orthologous groups present.

- CysG, Uroporphyrinogen-III C-methyltransferase (COG0007; EC 2.1.1.107): OOK60_RS02810 (WP_265902554.1, 279 aa), OOK60_RS19325 (WP_265901730.1, 560 aa)
- CobF, Precorrin-2 methylase (COG2243; EC 2.1.1.130): OOK60_RS13250 (WP_265900979.1, 248 aa)
- CobJ, Precorrin-3B methylase (COG1010; EC 2.1.1.131): OOK60_RS02795 (WP_265902551.1, 641 aa)
- CobM, Precorrin-4 methylase (COG2875; EC 2.1.1.133;EC 2.1.1.271): OOK60_RS07265 (WP_265903683.1, 262 aa)
- CobK, Precorrin-6x reductase (COG2099; EC 1.3.1.54): OOK60_RS02235 (WP_265902439.1, 273 aa)
- CobL, Precorrin-6B methylase 1 (COG2241; EC 2.1.1.132): OOK60_RS06320 (WP_265903507.1, 428 aa)
- CobL, Precorrin-6B methylase 2 (COG2242; EC 2.1.1.132): OOK60_RS05505 (WP_265903355.1, 199 aa), OOK60_RS06320 (WP_265903507.1, 428 aa), OOK60_RS16575 (WP_265901597.1, 291 aa)
- CobH, Precorrin-8X methylmutase CbiC/CobH (COG2082; EC 5.4.99.61): OOK60_RS04995 (WP_265903225.1, 231 aa), OOK60_RS11980 (WP_265904189.1, 213 aa)
- CobB, Cobyrinic acid a,c-diamide synthase (COG1797; EC 6.3.5.9;EC6.3.5.11): OOK60_RS02660 (WP_265902524.1, 512 aa)
- CobN, Cobalamin biosynthesis protein CobN, Mg-chelatase (COG1429; EC 6.6.1.2): OOK60_RS00160 (WP_265902046.1, 1307 aa), OOK60_RS14210 (WP_265901159.1, 1327 aa), OOK60_RS17455 (WP_265901761.1, 1313 aa)
- BtuR, ATP:corrinoid adenosyltransferase (COG2109; EC 2.5.1.17): OOK60_RS06250 (WP_265903495.1, 383 aa), OOK60_RS08250 (WP_265903867.1, 178 aa), OOK60_RS11485 (WP_265900645.1, 221 aa)
- CobQ, Cobyric acid synthase (COG1492; EC 6.3.5.10): OOK60_RS05055 (WP_265903246.1, 500 aa)
- CbiB, Cobalamin biosynthesis protein CobD/CbiB (COG1270; EC 6.3.1.10): OOK60_RS16840 (WP_265904225.1, 334 aa)
- CobU, Adenosyl cobinamide kinase/adenosyl cobinamide phosphate guanylyltransferase (COG2087; EC 2.7.7.62;EC 2.7.1.156): OOK60_RS15265 (WP_265901352.1, 197 aa)
- CobS, Cobalamin synthase CobS (adenosylcobinamide-GDP ribazoletransferase) (COG0368; EC 2.7.8.26): OOK60_RS02755 (WP_265902543.1, 268 aa)
- SirB, Sirohydrochlorin ferrochelatase (COG2138; EC 4.99.1.3): OOK60_RS06615 (WP_265903561.1, 288 aa), OOK60_RS07440 (WP_265903714.1, 356 aa)
- CbiG, Cobalt-precorrin 5A hydrolase (COG2073; EC 3.7.1.12): OOK60_RS02795 (WP_265902551.1, 641 aa)
- CbiD, Cobalt-precorrin-5B methyltransferase (COG1903; EC 2.1.1.195): OOK60_RS05160 (WP_265903281.1, 394 aa)
- CobT, NaMN:DMB phosphoribosyltransferase (COG2038; EC 2.4.2.21): OOK60_RS17975 (WP_265901855.1, 364 aa)
Not found in this genome: CobT2 (COG4547), PduO (COG2096), CobY (COG2266), CbiK (COG4822), CbiZ (COG1865)
